Organism: Schrenkiella parvula
Source: MapMan bin assignment (PLAZA 5.0)

Genes assigned to this bin (1):
- Sp4g15340

MapMan bin: Cytoskeleton organisation > microtubular network > microtubule Tubulin heterodimer formation > Augmin gamma-Tubulin Ring Complex recruiting complex > component AUG2
Identifier: 20.1.2.2.2
Parent bin: Cytoskeleton organisation > microtubular network > microtubule Tubulin heterodimer formation > Augmin gamma-Tubulin Ring Complex recruiting complex
